Pathway: DNA replication - Polynucleobacter duraquae
KEGG pathway pdq03030
Organism: Polynucleobacter duraquae (Prokaryotes > Bacteria > Betaproteobacteria > Polynucleobacter)
Genes are placed on KEGG's reference pathway by orthology. The organism may not use every step.
Class: Genetic Information Processing > Replication and repair

## Genes
* CL55_00007750: DNA polymerase III, epsilon subunit, Proteobacterial [K02342; EC 2.7.7.7]
* CL55_00014730: exonuclease, DNA polymerase III, epsilon subunit family [K02342; EC 2.7.7.7]
* CL55_00018190: DNA polymerase III, epsilon subunit and related 3'-5' exonuclease [K02342; EC 2.7.7.7]
* CL55_00005210: DNA-directed DNA polymerase III (polc) [K02337; EC 2.7.7.7]
* CL55_00012060: DNA polymerase III, subunit gamma and tau [K02343; EC 2.7.7.7]
* CL55_00010650: DNA polymerase III, delta prime subunit [K02341; EC 2.7.7.7]
* CL55_00002390: DNA polymerase III, delta subunit [K02340; EC 2.7.7.7]
* CL55_00005380: DNA polymerase III, chi subunit [K02339; EC 2.7.7.7]
* CL55_00000020: DNA polymerase III, beta subunit [K02338; EC 2.7.7.7]
* CL55_00014990: replicative DNA helicase [K02314; EC 5.6.2.3]
* CL55_00016940: DNA primase, catalytic core [K02316; EC 2.7.7.101]
* CL55_00018880: single stranded DNA-binding protein (ssb) [K03111]
* CL55_00007780: Ribonuclease HI [K03469; EC 3.1.26.4]
* CL55_00013950: Ribonuclease HII [K03470; EC 3.1.26.4]
* CL55_00017060: DNA polymerase I [K02335; EC 2.7.7.7]
* CL55_00014130: DNA ligase, NAD-dependent [K01972; EC 6.5.1.2]
